Organism: Pontivivens marinum. Proteins placed by automatic annotation (unreviewed entries).

Sub-pathway: (S)-malate from isocitrate
Step 2 of 2: malate synthase (EC 2.3.3.9). Genes: glcB (SAMN06273572_10178, A0A2C9CLZ7)
  glyoxylate + acetyl-CoA + H2O = (S)-malate + CoA + H(+) [RHEA:18181]

Pathway: glyoxylate cycle (carbohydrate metabolism) in Pontivivens marinum.
